Lipopolysaccharide biosynthesis in Acinetobacter lwoffii SH145
Subsystem of AGORA2 Acinetobacter lwoffii SH145, a genome-scale metabolic model of Acinetobacter lwoffii SH145, version 2.01. It holds 30 reactions and 20 genes.

1. 3-deoxy-D-manno-octulosonic-acid 8-phosphate synthease, reversible, EC 2.5.1.55
   D-Arabinose 5-phosphate + H2O + Phosphoenolpyruvate <=> 3-Deoxy-D-manno-octulosonate 8-phosphate + phosphate  (cytosol)
   Genes: HMPREF0017_RS02060
   MetaNetX MNXR3176

2. 3-deoxy-manno-octulosonate-8-phosphatase, EC 3.1.3.45
   H2O + 3-Deoxy-D-manno-octulosonate 8-phosphate => 3-Deoxy-D-manno-2-octulosonate + phosphate  (cytosol)
   Genes: PYW33_RS08960 or HMPREF0017_RS07080
   MetaNetX MNXR3175

3. 3-deoxy-manno-octulosonate cytidylyltransferase, EC 2.7.7.38
   CTP + 3-Deoxy-D-manno-2-octulosonate => CMP-3-deoxy-D-manno-octulosonate + Diphosphate  (cytosol)
   Genes: (HMPREF0017_RS02690 or WP_004278879.1) or (WP_004279883.1 or HMPREF0017_RS06860)
   MetaNetX MNXR69298

4. 3-deoxy-D-manno-octulosonic acid transferase, EC 2.4.99.13
   CMP-3-deoxy-D-manno-octulosonate + KDO-lipid IV(A) <=> CMP + H+ + KDO(2)-lipid IV(A)  (cytosol)
   MetaNetX MNXR3620

5. Endotoxin Synthesis (lauroyl transferase), EC 2.3.1.-
   Dodecanoyl-ACP (n-C12:0ACP) + KDO(2)-lipid IV(A) => acyl carrier protein + KDO(2)-lipid IV(A) with laurate  (cytosol)
   Genes: HMPREF0017_RS00915 or HMPREF0017_RS00300 or HMPREF0017_RS03830
   MetaNetX MNXR37169

6. Endotoxin Synthesis (myristoyl transferase), EC 2.3.1.-
   KDO(2)-lipid IV(A) with laurate + Myristoyl-ACP (n-C14:0ACP) => acyl carrier protein + KDO(2)-lipid (A)  (cytosol)
   MetaNetX MNXR26675

7. heptosyltransferase I (LPS core synthesis), EC 2.4.1.-
   ADP-L-glycero-D-manno-heptose + KDO(2)-lipid (A) => ADP + H+ + heptosyl-kdo2-lipidA  (cytosol)
   MetaNetX MNXR2941

8. heptosyltransferase II (LPS core synthesis), EC 2.4.1.-
   ADP-L-glycero-D-manno-heptose + heptosyl-kdo2-lipidA => ADP + H+ + heptosyl-heptosyl-kdo2-lipidA  (cytosol)
   MetaNetX MNXR2942

9. LPS heptose kinase I (LPS core synthesis), EC 2.7.1.166
   ATP + heptosyl-heptosyl-kdo2-lipidA => ADP + H+ + phospho-heptosyl-heptosyl-kdo2-lipidA  (cytosol)
   MetaNetX MNXR69227

10. heptosyltransferase III (LPS core synthesis), EC 2.4.1.-
   ADP-L-glycero-D-manno-heptose + phospho-heptosyl-heptosyl-kdo2-lipidA => ADP + H+ + heptosyl-phospho-heptosyl-heptosyl-kdo2-lipidA  (cytosol)
   MetaNetX MNXR83108

11. LPS heptose kinase II (LPS core synthesis), EC 2.7.1.167
   ATP + heptosyl-phospho-heptosyl-heptosyl-kdo2-lipidA => ADP + H+ + phospho-heptosyl-phospho-heptosyl-heptosyl-kdo2-lipidA  (cytosol)
   MetaNetX MNXR69228

12. 3-deoxy-D-manno-octulosonic acid transferase III (LPS core biosynthesis), EC 2.4.99.12
   CMP-3-deoxy-D-manno-octulosonate + phospho-heptosyl-phospho-heptosyl-heptosyl-kdo2-lipidA => CMP + H+ + kdo-phospho-heptosyl-phospho-heptosyl-heptosyl-kdo2-lipidA  (cytosol)
   MetaNetX MNXR69478

13. rhamnosyltransferase I (LPS core biosynthesis), EC 2.4.1.-
   dTDP-L-rhamnose + kdo-phospho-heptosyl-phospho-heptosyl-heptosyl-kdo2-lipidA => dTDP + H+ + inner core oligosaccharide lipid A (E coli)  (cytosol)
   MetaNetX MNXR94267

14. glucosyltransferase I (LPS core synthesis), EC 2.4.1.-
   inner core oligosaccharide lipid A (E coli) + UDPglucose => glucosyl-inner core oligosaccharide lipid A + H+ + UDP  (cytosol)
   MetaNetX MNXR94192

15. galactosyltransferase I (LPS core synthesis), EC 2.4.1.-
   glucosyl-inner core oligosaccharide lipid A + UDPglucose => galactosyl-glucosyl-inner core oligosaccharide lipid A + H+ + UDP  (cytosol)
   MetaNetX MNXR69104

16. glucosyltransferase II (LPS core synthesis), EC 2.4.1.-
   galactosyl-glucosyl-inner core oligosaccharide lipid A + UDPglucose => glucosyl-galactosyl-glucosyl-inner core oligosaccharide lipid A + H+ + UDP  (cytosol)
   MetaNetX MNXR69158

17. glucosyltransferase III (LPS core synthesis), EC 2.4.1.-
   glucosyl-galactosyl-glucosyl-inner core oligosaccharide lipid A + UDPglucose => glucosyl-glucosyl-galactosyl-glucosyl-inner core oligosaccharide lipid A + H+ + UDP  (cytosol)
   MetaNetX MNXR69159

18. heptosyltransferase IV (LPS core synthesis), EC 2.4.1.56
   ADP-L-glycero-D-manno-heptose + glucosyl-glucosyl-galactosyl-glucosyl-inner core oligosaccharide lipid A => ADP + core oligosaccharide lipid A + H+  (cytosol)
   MetaNetX MNXR83109

19. 3-deoxy-D-manno-octulosonic acid transferase, EC 2.4.99.12
   CMP-3-deoxy-D-manno-octulosonate + 2,3,23-Tetrakis(beta-hydroxymyristoyl)-D-glucosaminyl-1,6-beta-D-glucosamine 1,4-bisphosphate => CMP + H+ + KDO-lipid IV(A)  (cytosol)
   MetaNetX MNXR3619

20. sedoheptulose 7-phosphate isomerase (reversible), EC 5.3.1.-
   Sedoheptulose 7-phosphate <=> D-Glycero-D-manno-heptose 7-phosphate  (cytosol)
   MetaNetX MNXR19002

21. D-glycero-D-manno-heptose 7-phosphate kinase, EC 2.7.1.167, 2.7.7.70
   ATP + D-Glycero-D-manno-heptose 7-phosphate => ADP + D-Glycero-D-manno-heptose 1,7-bisphosphate + H+  (cytosol)
   MetaNetX MNXR58824

22. D-glycero-D-manno-heptose 1,7-bisphosphate phosphatase, EC 3.1.3.82, 3.1.3.83
   D-Glycero-D-manno-heptose 1,7-bisphosphate + H2O => D-Glycero-D-manno-heptose 1-phosphate + phosphate  (cytosol)
   Genes: WP_004279345.1
   MetaNetX MNXR2786

23. D-glycero-D-manno-hepose 1-phosphate adenyltransferase, EC 2.7.1.167, 2.7.7.70
   ATP + D-Glycero-D-manno-heptose 1-phosphate + H+ => ADP-D-glycero-D-manno-heptose + Diphosphate  (cytosol)
   MetaNetX MNXR74523

24. ADP-D-glycero-D-manno-heptose epimerase, EC 5.1.3.20
   ADP-D-glycero-D-manno-heptose => ADP-L-glycero-D-manno-heptose  (cytosol)
   MetaNetX MNXR74422

25. dTDP-4-dehydrorhamnose reductase, reversible, EC 1.1.1.133
   dTDP-4-dehydro-6-deoxy-L-mannose(2-) + H+ + NADPH <=> dTDP-L-rhamnose + NADP+  (cytosol)
   MetaNetX MNXR69950

26. UDP-3-O-acetylglucosamine deacetylase, EC 3.5.1.108
   H2O + UDP-3-O-(3-hydroxytetradecanoyl)-N-acetylglucosamine => Acetate + UDP-3-O-(3-hydroxytetradecanoyl)-D-glucosamine  (cytosol)
   Genes: HMPREF0017_RS11990 or WP_004281319.1
   MetaNetX MNXR56025

27. UDP-3-O-(3-hydroxymyristoyl)glucosamine acyltransferase, EC 2.3.1.191
   (R)-3-Hydroxytetradecanoyl-[acyl-carrier protein] + UDP-3-O-(3-hydroxytetradecanoyl)-D-glucosamine => acyl carrier protein + H+ + UDP-2,3-bis(3-hydroxytetradecanoyl)glucosamine  (cytosol)
   Genes: HMPREF0017_RS06835
   MetaNetX MNXR38093

28. Lipid A disaccaride synthase, EC 2.4.1.182
   2,3-Bis(3-hydroxytetradecanoyl)-beta-D-glucosaminyl 1-phosphate + UDP-2,3-bis(3-hydroxytetradecanoyl)glucosamine => H+ + Lipid A Disaccharide + UDP  (cytosol)
   Genes: WP_004280460.1 or HMPREF0017_RS08740
   MetaNetX MNXR55674

29. Tetraacyldisaccharide 4kinase, EC 2.7.1.130
   ATP + Lipid A Disaccharide => ADP + H+ + 2,3,23-Tetrakis(beta-hydroxymyristoyl)-D-glucosaminyl-1,6-beta-D-glucosamine 1,4-bisphosphate  (cytosol)
   Genes: WP_004278881.1 or HMPREF0017_RS02695
   MetaNetX MNXR5010

30. UDP-sugar hydrolase, EC 3.6.1.45
   H2O + UDP-2,3-bis(3-hydroxytetradecanoyl)glucosamine => 2 H+ + 2,3-Bis(3-hydroxytetradecanoyl)-beta-D-glucosaminyl 1-phosphate + UMP  (cytosol)
   Genes: HMPREF0017_RS06700 or WP_004279845.1
   MetaNetX MNXR5314

Genes: HMPREF0017_RS00915, HMPREF0017_RS00300, HMPREF0017_RS03830, WP_004279345.1, HMPREF0017_RS02690, WP_004278879.1, WP_004279883.1, HMPREF0017_RS06860, PYW33_RS08960, HMPREF0017_RS07080, HMPREF0017_RS02060, WP_004280460.1, HMPREF0017_RS08740, WP_004278881.1, HMPREF0017_RS02695, HMPREF0017_RS06835, HMPREF0017_RS11990, WP_004281319.1, HMPREF0017_RS06700, WP_004279845.1